UDP-N-acetyl-alpha-D-glucosamine biosynthesis in Streptomyces mexicanus

Class: Nucleotide-sugar biosynthesis. Proteins placed by automatic annotation (unreviewed entries).

Sub-pathway: UDP-N-acetyl-alpha-D-glucosamine from N-acetyl-alpha-D-glucosamine 1-phosphate
Step 1 of 1: UDP-N-acetylglucosamine diphosphorylase (EC 2.7.7.23); glucosamine-1-phosphate N-acetyltransferase (EC 2.3.1.157). Genes: glmU (H1R13_30670, A0A7X1I6F9)
  N-acetyl-alpha-D-glucosamine 1-phosphate + UTP + H(+) = UDP-N-acetyl-alpha-D-glucosamine + diphosphate [RHEA:13509]
  alpha-D-glucosamine 1-phosphate + acetyl-CoA = N-acetyl-alpha-D-glucosamine 1-phosphate + CoA + H(+) [RHEA:13725]
